Choline degradation in Olsenella porci

Class: Amine and polyamine metabolism. Proteins placed by automatic annotation (unreviewed entries).

Member: choline trimethylamine-lyase (EC 4.3.99.4). Genes: cutC (FYJ68_02235, A0A6N7X8R0)
  choline = trimethylamine + acetaldehyde [RHEA:35095]
Member. Genes: cutD (FYJ68_02240, A0A6N7XR47)
  glycyl-[protein] + reduced [flavodoxin] + S-adenosyl-L-methionine = glycin-2-yl radical-[protein] + semiquinone [flavodoxin] + 5'-deoxyadenosine + L-methionine + H(+) [RHEA:61976]
